(R)-pantothenate biosynthesis in Ophiostoma piceae UAMH 11346

Class: Cofactor biosynthesis. Proteins placed by automatic annotation (unreviewed entries).

Sub-pathway: (R)-pantoate from 3-methyl-2-oxobutanoate
Step 1 of 2: 3-methyl-2-oxobutanoate hydroxymethyltransferase (EC 2.1.2.11). Genes: F503_02815 (S3C2J7)
  (6R)-5,10-methylene-5,6,7,8-tetrahydrofolate + 3-methyl-2-oxobutanoate + H2O = 2-dehydropantoate + (6S)-5,6,7,8-tetrahydrofolate [RHEA:11824]

Sub-pathway: (R)-pantothenate from (R)-pantoate and beta-alanine
Step 1 of 1: pantoate--beta-alanine ligase (AMP-forming) (EC 6.3.2.1). Genes: F503_05810 (S3DB06)
  (R)-pantoate + beta-alanine + ATP = (R)-pantothenate + AMP + diphosphate + H(+) [RHEA:10912]
